# Campylobacter coli 18JS15S

Carbohydrate-active enzymes of this genome, by CAZy family (locus or protein name [GenBank protein]).
Taxonomy ID: 195
Lineage: cellular organisms; Bacteria; Pseudomonadati; Campylobacterota; Epsilonproteobacteria; Campylobacterales; Campylobacteraceae; Campylobacter
Glycoside Hydrolases (GH) in 2 proteins; GlycosylTransferases (GT) in 21 proteins; Carbohydrate Esterases (CE) in 1 proteins; Carbohydrate-Binding Modules (CBM) in 1 proteins

GH23+CBM50 (1): O8035_06895 [WBO13182.1]
GH73 (1): O8035_02915 [WBO13829.1]
GT2 (3): O8035_00495 [WBO13384.1]; O8035_00585 [WBO13401.1]; O8035_00535 [WBO13392.1]
GT2+GT2 (1): O8035_00530 [WBO13391.1]
GT4 (4): O8035_00500 [WBO13385.1]; O8035_00480 (PglA) [WBO13381.1]; O8035_00490 [WBO13383.1]; O8035_02480 [WBO13745.1]
GT9 (2): O8035_00590 (WaaF) [WBO13402.1]; O8035_00520 (WaaC) [WBO13389.1]
GT10 (1): O8035_02475 [WBO13744.1]
GT19 (1): O8035_05130 (LpxB) [WBO12854.1]
GT30 (1): O8035_07125 (WaaA) [WBO13225.1]
GT32 (1): O8035_00540 [WBO13393.1]
GT42 (1): O8035_00550 [WBO13395.1]
GT51 (2): O8035_06320 [WBO13072.1]; O8035_04775 (PbpC) [WBO12784.1]
GT66 (1): O8035_00485 [WBO13382.1]
GT107+GT107 (1): O8035_02435 [WBO13737.1]
GT119 (1): O8035_06575 [WBO13118.1]
GTnc (1): O8035_02000 (PseG) [WBO13654.1]
CE11 (1): O8035_04385 (LpxC) [WBO12714.1]